Gut microbiome atlas model msp_1890: Butanoate metabolism
Organism: unclassified Anaeroplasmataceae (metagenomic species pangenome msp_1890)
6 reactions.
The model file names no subsystems; reactions are grouped by the subsystem or pathway that their identifiers have in BiGG, VMH, KEGG or MetaCyc, so a group may be only a fragment of its pathway.

1. butyraldehyde:NAD+ oxidoreductase (CoA-acetylating) (rxn00869), EC 1.2.1.10, 1.2.1.57
   NAD + CoA + Butanal → NADH + H+ + Butyryl-CoA  (cytosol)

2. (R,R)-Butane-2,3-diol:NAD+ oxidoreductase (rxn02112), EC 1.1.1.4
   NAD + BDOH ⇌ NADH + H+ + ACTN  (cytosol)

3. (S,S)-Butane-2,3-diol:NAD+ oxidoreductase (rxn01686), EC 1.1.1.76
   NADH + H+ + ACTN → NAD + (S,S)-2,3-Butanediol  (cytosol)

4. rxn02768, EC 4.2.1.-
   H2O + Glutaconyl-1-CoA ⇌ 2-Hydroxyglutaryl-CoA  (cytosol)

5. (E)-Glutaconate CoA-transferase (rxn02810), EC 2.8.3.12
   Acetyl-CoA + 2-Hydroxyglutarate ⇌ Acetate + 2-Hydroxyglutaryl-CoA  (cytosol)

6. 3-Butyn-1-al:NAD+ oxidoreductase (rxn03468), EC 1.2.1.3
   H2O + NAD + 3-Butyn-1-al → NADH + 2 H+ + 3-Butynoate  (cytosol)